# Protein modification > glycosylation > N-linked glycosylation

Organism: Eucalyptus grandis
Source: MapMan bin assignment (PLAZA 5.0)

Protein modification > glycosylation > N-linked glycosylation > dolichol-phosphate biosynthesis (7):
Eucgr.J01916, LOC104422391, LOC104432906, LOC104450496, LOC104450497, LOC104453389, LOC104456991

Protein modification > glycosylation > N-linked glycosylation > DPMS dolichol-phosphate-mannose synthase complex (4):
- LOC104426597 (dolichol-phosphate mannose synthase subunit 3)
- LOC104442039 (dolichol-phosphate mannose synthase subunit 2)
- LOC104444098 (dolichol-phosphate mannose synthase subunit 3)
- LOC104448921 (dolichol-phosphate mannosyltransferase subunit 1)

Protein modification > glycosylation > N-linked glycosylation > dolichol-phosphate-glucose synthase (ALG5) (1):
LOC104454295

Protein modification > glycosylation > N-linked glycosylation > dolichol-phosphate-linked oligosaccharide precursor assembly (14):
- Eucgr.G01712
- LOC104415539 (UDP-N-acetylglucosamine transferase subunit ALG13 homolog)
- LOC104426472 (dol-P-Glc:Glc(2)Man(9)GlcNAc(2)-PP-Dol alpha-1,2-glucosyltransferase)
- LOC104444420 (dol-P-Man:Man(7)GlcNAc(2)-PP-Dol alpha-1,6-mannosyltransferase)
- LOC104444500 (probable dolichyl pyrophosphate Glc1Man9GlcNAc2 alpha-1,3-glucosyltransferase)
- LOC104444570 (UDP-N-acetylglucosamine--dolichyl-phosphate N-acetylglucosaminephosphotransferase)
- LOC104444823 (UDP-N-acetylglucosamine transferase subunit ALG14)
- LOC104448532 (dol-P-Man:Man(6)GlcNAc(2)-PP-Dol alpha-1,2-mannosyltransferase)
- LOC104448547 (alpha-1,3/1,6-mannosyltransferase ALG2)
- LOC104448639 (UDP-glycosyltransferase TURAN)
- LOC104449421 (probable dolichyl pyrophosphate Man9GlcNAc2 alpha-1,3-glucosyltransferase)
- LOC104454408 (GDP-Man:Man(3)GlcNAc(2)-PP-Dol alpha-1,2-mannosyltransferase)
- LOC104454409 (protein RFT1 homolog)
- LOC104456792 (dol-P-Man:Man(5)GlcNAc(2)-PP-Dol alpha-1,3-mannosyltransferase)

Protein modification > glycosylation > N-linked glycosylation > oligosaccharyl transferase (OST) complex (9):
LOC104425874, LOC104426479, LOC104426567, LOC104436577, LOC104445743, LOC104448949, LOC104453501, LOC104454222, LOC104456463

Protein modification > glycosylation > N-linked glycosylation > complex N-glycan maturation (18):
LOC104428625, LOC104433447, LOC104448163, LOC104433757, Eucgr.C00102, LOC104422269, LOC104449507, LOC104450279, LOC104433660, Eucgr.F02598, Eucgr.L00584, LOC104415914, LOC104418734, LOC104418062, Eucgr.L00583, LOC104456601, LOC104450686, LOC104422581

Protein modification > glycosylation > N-linked glycosylation > paucimannosidic N-glycan formation (4):
- LOC104455856 (beta-hexosaminidase 1)
- LOC104429620 (beta-hexosaminidase 1)
- LOC104426226 (beta-hexosaminidase 2)
- LOC104426225 (beta-hexosaminidase 2)

Identifier: 18.1.1
Parent bin: Protein modification > glycosylation
Child terms with annotated genes: Protein modification > glycosylation > N-linked glycosylation > dolichol-phosphate biosynthesis (7); Protein modification > glycosylation > N-linked glycosylation > DPMS dolichol-phosphate-mannose synthase complex (4); Protein modification > glycosylation > N-linked glycosylation > dolichol-phosphate-glucose synthase (ALG5) (1); Protein modification > glycosylation > N-linked glycosylation > dolichol-phosphate-linked oligosaccharide precursor assembly (14); Protein modification > glycosylation > N-linked glycosylation > oligosaccharyl transferase (OST) complex (9); Protein modification > glycosylation > N-linked glycosylation > complex N-glycan maturation (18); Protein modification > glycosylation > N-linked glycosylation > paucimannosidic N-glycan formation (4)
